Organism: Lentzea albida. Proteins placed by automatic annotation (unreviewed entries).

Member: 6-carboxytetrahydropterin synthase (EC 4.1.2.50). Genes: SAMN04488000_114130 (A0A1H9TQS5)
  7,8-dihydroneopterin 3'-triphosphate + H2O = 6-carboxy-5,6,7,8-tetrahydropterin + triphosphate + acetaldehyde + 2 H(+) [RHEA:27966]

Pathway: 7-cyano-7-deazaguanine biosynthesis (purine metabolism) in Lentzea albida.
